Retinoid metabolism and transport

Organism: Sus scrofa
Source: Reactome R-SSC-975634; GO: retinoid metabolic process (GO:0001523)

Inferred computationally, by protein orthology, from the curated human pathway; names of forms and residue numbers follow that pathway's proteins.

Evidence (PubMed): 16011460, 11340090

Part of: Metabolism of fat-soluble vitamins; Visual phototransduction

Steps, following the curated links (steps without a link are placed after those that make their inputs):

Reaction 1: BCMO1:Fe2+ cleaves betaC to atRAL
Equation: O2 [cytosol] + betaC [plasma membrane] → 2 atRAL [cytosol]
Enzyme or catalyst: BCMO1:Fe2+ [cytosol], beta-carotene 15,15'-dioxygenase activity (EC 1.13.11.63)
Where:
  betaC = beta-carotene
  atRAL = all-trans-retinal
  BCMO1:Fe2+ = complex of Fe2+, BCMO1 (BCO1)
Evidence (PubMed): 18295589
Followed by: step 2

Reaction 2: atRAL binds to RBP2
Equation: RBP2 + atRAL → RBP2:atRAL
Takes place in: cytosol
Enzyme or catalyst: RBP2, molecular carrier activity (active unit: RBP2)
Where:
  RBP2:atRAL = complex of RBP2, atRAL
Evidence (PubMed): 18295589
Followed by: step 3, step 4

Reaction 3: RDH11 reduces RBP2:atRAL to RBP2:atROL
Equation: H+ + NADPH + RBP2:atRAL → RBP2:atROL + NADP+
Takes place in: cytosol
Enzyme or catalyst: RDH11 [endoplasmic reticulum membrane], oxidoreductase activity, acting on the CH-OH group of donors, NAD or NADP as acceptor (EC 1.1.1)
Where:
  RBP2:atROL = complex of atROL, RBP2
  atROL = all-trans-retinol
Evidence (PubMed): 18295589
Followed by: step 8

Reaction 4: AKRs reduce RBP2:atRAL to RBP2:atROL
Equation: H+ + NADPH + RBP2:atRAL → RBP2:atROL + NADP+
Takes place in: cytosol
Enzyme or catalyst: AKRs, alcohol dehydrogenase (NADP+) activity (EC 1.1.1.2)
Where:
  AKRs = any of Homologues of AKR1C1, AKR1C4 (AKR1C1)
  Homologues of AKR1C1 = any of AKR1C1 (AKR1C3), AKR1C4 (AKR1C1), AKR1C1 (AKR1C2)
Evidence (PubMed): 18087047, 19014918, 21851338
Followed by: step 8

Reaction 5: PNLIP:CLPS hydrolyses RPALM to atROL and PALM
Equation: H2O [extracellular region] + RPALM [extracellular region] → PALM [plasma membrane] + atROL [plasma membrane] + H+ [extracellular region]
Enzyme or catalyst: PNLIP:CLPS [extracellular region], retinyl-palmitate esterase activity (active unit: PNLIP) (EC 3.1.1.21)
Where:
  RPALM = all-trans-retinyl palmitate
  PALM = hexadecanoate
  PNLIP:CLPS = complex of PNLIP, CLPS
Evidence (PubMed): 10769148
Followed by: step 7

Reaction 6: PLB1 hydrolyses RPALM to atROL
Equation: H2O [extracellular region] + RPALM [extracellular region] → PALM [plasma membrane] + atROL [plasma membrane]
Enzyme or catalyst: PLB1 [plasma membrane], retinyl-palmitate esterase activity (EC 3.1.1.21)
Evidence (PubMed): 8017323
Followed by: step 7

Reaction 7: atROL binds to RBP2
Equation: RBP2 [cytosol] + atROL [plasma membrane] → RBP2:atROL [cytosol]
Enzyme or catalyst: RBP2 [cytosol], all-trans-retinol binding (active unit: RBP2)
Evidence (PubMed): 1542003
Followed by: step 8

Reaction 8: LRAT esterifies RBP2:atROL and FACYLs to atREs
Equation: RBP2:atROL [cytosol] + PC [plasma membrane] → RBP2 [cytosol] + 2acPC [plasma membrane] + atRE [cytosol]
Enzyme or catalyst: LRAT [endoplasmic reticulum membrane], phosphatidylcholine-retinol O-acyltransferase activity (EC 2.3.1.135)
Where:
  PC = 1,2-diacyl-sn-glycero-3-phosphocholine
  2acPC = 2-acyl-sn-glycero-3-phosphocholine
  atRE = all-trans-retinyl ester
Evidence (PubMed): 16939223, 9920938
Followed by: step 9

Reaction 9: atREs binds to nascent CM
Equation: atRE + nascent CM → nascent CM:atREs
Takes place in: cytosol
Enzyme or catalyst: nascent CM, molecular carrier activity
Where:
  nascent CM = complex of 100 TAG, APOA2(24-100), 2 CHOL, ApoB-48:TG:PL complex, 3 CHEST, APOA1(25-267), APOA4
  TAG = triglyceride
  CHOL = cholesterol
  ApoB-48:TG:PL complex = complex of 60 PL, 40 TAG, APOB(28-2179)
  PL = phospholipid
  CHEST = cholesteryl ester
  nascent CM:atREs = complex of atRE, nascent CM
Evidence (PubMed): 11181758, 17644776
Followed by: step 10

Reaction 10: Chylomicron secretion into the lymphatic system
Equation: nascent CM:atREs [cytosol] → nascent CM:atREs [extracellular region]
Evidence (PubMed): 11181758, 17644776
Followed by: step 11

Reaction 11: Nascent CMs transform into mature CMs
Equation: nascent CM:atREs + spherical HDL:apoC-II:apoC-III:apoE → mature CM:atREs + spherical HDL
Takes place in: extracellular region
Where:
  spherical HDL:apoC-II:apoC-III:apoE = complex of APOE, APOC2, spherical HDL, APOC3
  spherical HDL = complex of 4 APOA1(25-267), 160 CHEST, 20 TAGs, 40 CHOL, 140 PL
  TAGs = triglyceride
  mature CM:atREs = complex of APOA1(25-267), 3 CHEST, 100 TAGs, APOE, APOA2(24-100), ApoB-48:TG:PL complex, APOA4, APOC2, atRE, APOC3, 2 CHOL
Evidence (PubMed): 7288288, 6405679, 4345202
Followed by: step 12

Reaction 12: LPL hydrolyses TGs from mature CMs
Equation: mature CM:atREs → 50 DAGs + 50 LCFAs + CR:atREs
Takes place in: extracellular region
Enzyme or catalyst: GPIHBP1:HSPG:LPL dimer [plasma membrane], lipoprotein lipase activity (active unit: LPL dimer) (EC 3.1.1.34)
Where:
  DAGs = diglyceride
  LCFAs = long-chain fatty acid
  CR:atREs = complex of TG-depleted chylomicron, atRE
  TG-depleted chylomicron = complex of APOA1(25-267), 3 CHEST, 50 TAGs, APOE, APOA2(24-100), ApoB-48:TG:PL complex, APOA4, APOC2, APOC3, 2 CHOL
  GPIHBP1:HSPG:LPL dimer = complex of GPIHBP1, HSPG:LPL dimer
  HSPG:LPL dimer = complex of HSPG, LPL dimer
  HSPG = heparan sulfate proteoglycan
  LPL dimer = complex of 2 LPL
Evidence (PubMed): 8728311, 5057882, 8732771, 3942763, 1279089, 16200213, 9151776, 16200205
Followed by: step 13

Reaction 13: CR:atREs binds apoE and HSPG
Equation: HSPGs [plasma membrane] + APOE [extracellular region] + CR:atREs [extracellular region] → CR:atREs:HSPG:apoE [plasma membrane]
Enzyme or catalyst: APOE [extracellular region], low-density lipoprotein particle receptor binding (active unit: APOE)
Where:
  HSPGs = any of HS(1)-PGs, HS(2)-PGs, HS(3)-PGs, HS(4)-PGs, HS(5)-PGs, HS/HPIN-PGs
  HS(1)-PGs = any of HS(1)-AGRN, HS(1)-GPC1, HS(1)-GPC2, HS(1)-GPC3, HS(1)-GPC4, HS(1)-GPC5, HS(1)-GPC6, HS(1)-SDC1, HS(1)-SDC2, HS(1)-SDC3, HS(1)-SDC4
  HS(1)-AGRN: with O-xylosyl-L-serine
  HS(1)-GPC1: with O-xylosyl-L-serine
  HS(1)-GPC2: with O-xylosyl-L-serine
  HS(1)-GPC3: with O-xylosyl-L-serine
  HS(1)-GPC4: with O-xylosyl-L-serine
  HS(1)-GPC5: with O-xylosyl-L-serine
  HS(1)-GPC6: with O-xylosyl-L-serine
  HS(1)-SDC1: with O-xylosyl-L-serine
  HS(1)-SDC2: with O-xylosyl-L-serine
  HS(1)-SDC3: with O-xylosyl-L-serine
  HS(1)-SDC4: with O-xylosyl-L-serine
  HS(2)-PGs = any of HS(2)-AGRN, HS(2)-GPC1, HS(2)-GPC2, HS(2)-GPC3, HS(2)-GPC4, HS(2)-GPC5, HS(2)-GPC6, HS(2)-SDC1, HS(2)-SDC2, HS(2)-SDC3, HS(2)-SDC4
  HS(2)-AGRN: with O-xylosyl-L-serine
  HS(2)-GPC1: with O-xylosyl-L-serine
  HS(2)-GPC2: with O-xylosyl-L-serine
  HS(2)-GPC3: with O-xylosyl-L-serine
  HS(2)-GPC4: with O-xylosyl-L-serine
  HS(2)-GPC5: with O-xylosyl-L-serine
  HS(2)-GPC6: with O-xylosyl-L-serine
  HS(2)-SDC1: with O-xylosyl-L-serine
  HS(2)-SDC2: with O-xylosyl-L-serine
  HS(2)-SDC3: with O-xylosyl-L-serine
  HS(2)-SDC4: with O-xylosyl-L-serine
  HS(3)-PGs = any of HS(3)-AGRN, HS(3)-GPC1, HS(3)-GPC2, HS(3)-GPC3, HS(3)-GPC4, HS(3)-GPC5, HS(3)-GPC6, HS(3)-SDC1, HS(3)-SDC2, HS(3)-SDC3, HS(3)-SDC4
  HS(3)-AGRN: with O-xylosyl-L-serine
  HS(3)-GPC1: with O-xylosyl-L-serine
  HS(3)-GPC2: with O-xylosyl-L-serine
  HS(3)-GPC3: with O-xylosyl-L-serine
  HS(3)-GPC4: with O-xylosyl-L-serine
  HS(3)-GPC5: with O-xylosyl-L-serine
  HS(3)-GPC6: with O-xylosyl-L-serine
  HS(3)-SDC1: with O-xylosyl-L-serine
  HS(3)-SDC2: with O-xylosyl-L-serine
  HS(3)-SDC3: with O-xylosyl-L-serine
  HS(3)-SDC4: with O-xylosyl-L-serine
  HS(4)-PGs = any of HS(4)-AGRN, HS(4)-GPC1, HS(4)-GPC2, HS(4)-GPC3, HS(4)-GPC4, HS(4)-GPC5, HS(4)-GPC6, HS(4)-SDC1, HS(4)-SDC2, HS(4)-SDC3, HS(4)-SDC4
  HS(4)-AGRN: with O-xylosyl-L-serine
  HS(4)-GPC1: with O-xylosyl-L-serine
  HS(4)-GPC2: with O-xylosyl-L-serine
  HS(4)-GPC3: with O-xylosyl-L-serine
  HS(4)-GPC4: with O-xylosyl-L-serine
  HS(4)-GPC5: with O-xylosyl-L-serine
  HS(4)-GPC6: with O-xylosyl-L-serine
  HS(4)-SDC1: with O-xylosyl-L-serine
  HS(4)-SDC2: with O-xylosyl-L-serine
  HS(4)-SDC3: with O-xylosyl-L-serine
  HS(4)-SDC4: with O-xylosyl-L-serine
  HS(5)-PGs = any of HS(5)-AGRN, HS(5)-GPC1, HS(5)-GPC2, HS(5)-GPC3, HS(5)-GPC4, HS(5)-GPC5, HS(5)-GPC6, HS(5)-SDC1, HS(5)-SDC2, HS(5)-SDC3, HS(5)-SDC4
  HS(5)-AGRN: with O-xylosyl-L-serine
  HS(5)-GPC1: with O-xylosyl-L-serine
  HS(5)-GPC2: with O-xylosyl-L-serine
  HS(5)-GPC3: with O-xylosyl-L-serine
  HS(5)-GPC4: with O-xylosyl-L-serine
  HS(5)-GPC5: with O-xylosyl-L-serine
  HS(5)-GPC6: with O-xylosyl-L-serine
  HS(5)-SDC1: with O-xylosyl-L-serine
  HS(5)-SDC2: with O-xylosyl-L-serine
  HS(5)-SDC3: with O-xylosyl-L-serine
  HS(5)-SDC4: with O-xylosyl-L-serine
  HS/HPIN-PGs = any of HS(6)-AGRN, HS(6)-GPC1, HS(6)-GPC2, HS(6)-GPC3, HS(6)-GPC4, HS(6)-GPC5, HS(6)-GPC6, HS(6)-SDC1, HS(6)-SDC2, HS(6)-SDC3, HS(6)-SDC4
  HS(6)-AGRN: with O-xylosyl-L-serine
  HS(6)-GPC1: with O-xylosyl-L-serine
  HS(6)-GPC2: with O-xylosyl-L-serine
  HS(6)-GPC3: with O-xylosyl-L-serine
  HS(6)-GPC4: with O-xylosyl-L-serine
  HS(6)-GPC5: with O-xylosyl-L-serine
  HS(6)-GPC6: with O-xylosyl-L-serine
  HS(6)-SDC1: with O-xylosyl-L-serine
  HS(6)-SDC2: with O-xylosyl-L-serine
  HS(6)-SDC3: with O-xylosyl-L-serine
  HS(6)-SDC4: with O-xylosyl-L-serine
  CR:atREs:HSPG:apoE = complex of HSPGs, APOE, CR:atREs
Evidence (PubMed): 18507396, 15583000
Followed by: step 14

Reaction 14: LRPs transport extracellular CR:atREs:HSPG:apoE to cytosol
Equation: CR:atREs:HSPG:apoE [plasma membrane] → CR:atREs:HSPG:apoE [early endosome]
Enzyme or catalyst: LRPs [plasma membrane], low-density lipoprotein particle receptor activity
Where:
  LRPs = any of LRP8, LRP10, LRP12
Evidence (PubMed): 17457719, 11642543, 7683668, 11229872

Reaction 15: atROL binds RBP1 (parenchymal cell)
Equation: RBP1 + atROL → RBP1:atROL
Takes place in: cytosol
Enzyme or catalyst: RBP1, molecular carrier activity (active unit: RBP1)
Where:
  RBP1:atROL = complex of RBP1, atROL
Evidence (PubMed): 11274389
Followed by: step 16

Reaction 16: Parenchymal atROL translocates to HSCs
Equation: RBP1:atROL → RBP1 + atROL
Takes place in: cytosol
Evidence (PubMed): 6420172, 6961410
Followed by: step 17

Reaction 17: atROL binds RBP1
Equation: RBP1 + atROL → RBP1:atROL
Takes place in: cytosol
Enzyme or catalyst: RBP1, molecular carrier activity (active unit: RBP1)
Evidence (PubMed): 11274389, 9920938
Followed by: step 18

Reaction 18: LRAT esterifies RBP1:atROL and FACYLs to atREs
Equation: RBP1:atROL [cytosol] + PC [plasma membrane] → RBP1 [cytosol] + atRE [lipid droplet] + 2acPC [plasma membrane]
Enzyme or catalyst: LRAT [endoplasmic reticulum membrane], O-palmitoyltransferase activity (EC 2.3.1)
Evidence (PubMed): 9920938

Reaction 19: RBP4 binds atROL
Equation: atROL + RBP4(19-201) → RBP4:atROL
Takes place in: extracellular region
Enzyme or catalyst: RBP4(19-201), all-trans-retinol binding (active unit: RBP4(19-201))
Where:
  RBP4:atROL = complex of atROL, RBP4(19-201)
Evidence (PubMed): 5675424, 9888420
Followed by: step 20

Reaction 20: RBP4:atROL binds TTR
Equation: RBP4:atROL + TTR tetramer → TTR:RBP4:atROL
Takes place in: extracellular region
Enzyme or catalyst: TTR tetramer, molecular sequestering activity (active unit: TTR)
Where:
  TTR tetramer = complex of 4 TTR
  TTR:RBP4:atROL = complex of TTR tetramer, RBP4:atROL
Evidence (PubMed): 3714052, 8384721, 10052934

Reaction 21: BCO2:Fe2+ cleaves betaC to APO10al and bION
Equation: O2 + betaC → APO10al + bION
Takes place in: mitochondrial matrix
Enzyme or catalyst: BCO2:Fe2+, oxidoreductase activity, acting on single donors with incorporation of molecular oxygen, incorporation of two atoms of oxygen (EC 1.13.11)
Where:
  APO10al = 10'-apo-beta-carotenal
  bION = beta-ionone
  BCO2:Fe2+ = complex of Fe2+, BCO2
Evidence (PubMed): 24106281, 21106934

Reaction 22: APOM binds retinoids
Equation: retinoids + APOM → APOM:retinoids
Takes place in: extracellular region
Enzyme or catalyst: APOM, molecular carrier activity (active unit: APOM)
Where:
  retinoids = any of 9cRA, atRA, atROL
  9cRA = 9-cis-retinoic acid
  atRA = all-trans-retinoic acid
  APOM:retinoids = complex of retinoids, APOM
Evidence (PubMed): 17525477, 18460466

Members (38): AGRN, AKR1C1, AKR1C2, AKR1C3, APOA1, APOA2, APOA4, APOB, APOC2, APOC3, APOE, APOM, BCO1, BCO2, CLPS, GPC1, GPC2, GPC3, GPC4, GPC5, GPC6, GPIHBP1, LPL, LRAT, LRP10, LRP12, LRP8, PLB1, PNLIP, RBP1, RBP2, RBP4, RDH11, SDC1, SDC2, SDC3, SDC4, TTR